Chorismate biosynthesis in Roseateles depolymerans

Class: Metabolic intermediate biosynthesis. Proteins placed by automatic annotation (unreviewed entries).

Sub-pathway: chorismate from D-erythrose 4-phosphate and phosphoenolpyruvate
Step 1 of 7: 3-deoxy-7-phosphoheptulonate synthase (EC 2.5.1.54). Genes: RD2015_927 (A0A0U3LBI5), RD2015_1924 (A0A0U3MTT0)
  D-erythrose 4-phosphate + phosphoenolpyruvate + H2O = 7-phospho-2-dehydro-3-deoxy-D-arabino-heptonate + phosphate [RHEA:14717]
Step 2 of 7: 3-dehydroquinate synthase (EC 4.2.3.4). Genes: aroB (RD2015_974, A0A0U3MA09)
  7-phospho-2-dehydro-3-deoxy-D-arabino-heptonate = 3-dehydroquinate + phosphate [RHEA:21968]
Step 3 of 7: 3-dehydroquinate dehydratase (EC 4.2.1.10). Genes: aroQ (RD2015_4151, A0A0U3CJ02)
  3-dehydroquinate = 3-dehydroshikimate + H2O [RHEA:21096]
Step 4 of 7: shikimate dehydrogenase (NADP(+)) (EC 1.1.1.25). Genes: aroE (RD2015_4147, A0A0U3N354)
  shikimate + NADP(+) = 3-dehydroshikimate + NADPH + H(+) [RHEA:17737]
Step 5 of 7: shikimate kinase (EC 2.7.1.71). Genes: aroK (RD2015_973, A0A0U3MDD4)
  shikimate + ATP = 3-phosphoshikimate + ADP + H(+) [RHEA:13121]
Step 6 of 7: 3-phosphoshikimate 1-carboxyvinyltransferase (EC 2.5.1.19). Genes: aroA (RD2015_1860, A0A0U3MTL9)
  3-phosphoshikimate + phosphoenolpyruvate = 5-O-(1-carboxyvinyl)-3-phosphoshikimate + phosphate [RHEA:21256]
Step 7 of 7: chorismate synthase (EC 4.2.3.5). Genes: aroC (RD2015_2979, A0A0U2U5Y3)
  5-O-(1-carboxyvinyl)-3-phosphoshikimate = chorismate + phosphate [RHEA:21020]
